Osmoregulated periplasmic glucan (OPG) biosynthesis in Agaricicola taiwanensis

Class: Glycan metabolism. Proteins placed by automatic annotation (unreviewed entries).

Other members. Genes: opgH (GCM10007276_13850, A0A8J2VWR9), opgG (GCM10007276_13840, A0A8J2YGT1)
